A KEGG organism pathway
Organism: Serratia quinivorans (Prokaryotes > Bacteria > Enterobacteria > Serratia)
Projected from a reference pathway through KEGG orthologs, so not all of it need apply to this organism.
Only part of this genome's gene assignments is listed here.

Reaction sequence 1:
1) L-Glutamate => N-Acetyl-L-glutamate. Acetyl-CoA + L-Glutamate <=> CoA + N-Acetyl-L-glutamate (R00259, EC 2.3.1.1). Catalysed by amino-acid N-acetyltransferase: E4343_21355.
2) N-Acetyl-L-glutamate => N-Acetyl-L-glutamate 5-phosphate. ATP + N-Acetyl-L-glutamate <=> ADP + N-Acetyl-L-glutamate 5-phosphate (R02649, EC 2.7.2.8). Catalysed by acetylglutamate kinase: argB (E4343_16905).
3) N-Acetyl-L-glutamate 5-phosphate => N-Acetyl-L-glutamate 5-semialdehyde. N-Acetyl-L-glutamate 5-semialdehyde + Orthophosphate + NADP+ <=> N-Acetyl-L-glutamate 5-phosphate + NADPH + H+ (R03443, EC 1.2.1.38). Catalysed by N-acetyl-gamma-glutamyl-phosphate reductase: argC (E4343_16900).
4) N-Acetyl-L-glutamate 5-semialdehyde => N-Acetylornithine. N-Acetylornithine + 2-Oxoglutarate <=> N-Acetyl-L-glutamate 5-semialdehyde + L-Glutamate (R02283, EC 2.6.1.11). Catalysed by acetylornithine/N-succinyldiaminopimelate aminotransferase: E4343_17850.
5) N-Acetylornithine => L-Ornithine. N-Acetylornithine + H2O <=> Acetate + L-Ornithine (R00669, EC 3.5.1.16). Catalysed by acetylornithine deacetylase: argE (E4343_16895).

Reaction sequence 2:
1) Carbamoyl phosphate + L-Ornithine => L-Citrulline. Carbamoyl phosphate + L-Ornithine <=> Orthophosphate + L-Citrulline (R01398, EC 2.1.3.3). Catalysed by ornithine carbamoyltransferase: argF (E4343_00055), argF (E4343_13890).
2) L-Citrulline + L-Aspartate => N-(L-Arginino)succinate. ATP + L-Citrulline + L-Aspartate <=> AMP + Diphosphate + N-(L-Arginino)succinate (R01954, EC 6.3.4.5). Catalysed by argininosuccinate synthase: E4343_16910.
3) N-(L-Arginino)succinate => L-Arginine + Fumarate. N-(L-Arginino)succinate <=> Fumarate + L-Arginine (R01086, EC 4.3.2.1). Catalysed by argininosuccinate lyase: argH (E4343_16915).

Reaction sequence 3 (genes listed for only part of it):
1) Ammonia => L-Glutamine. ATP + L-Glutamate + Ammonia <=> ADP + Orthophosphate + L-Glutamine (R00253, EC 6.3.1.2). Catalysed by glutamine synthetase: E4343_16450.
2) L-Glutamine => Carbamoyl phosphate. 2 ATP + L-Glutamine + HCO3- + H2O <=> 2 ADP + Orthophosphate + L-Glutamate + Carbamoyl phosphate (R00575, EC 6.3.5.5). Catalysed by carbamoyl-phosphate synthase large subunit: carB (E4343_13040); carbamoyl-phosphate synthase small subunit: E4343_13045.
3) Carbamoyl phosphate => L-Citrulline. Reaction R01398 (argF), as in step 1 of reaction sequence 2.
4) L-Citrulline => N-(L-Arginino)succinate. Reaction R01954 (E4343_16910), as in step 2 of reaction sequence 2.
5) N-(L-Arginino)succinate => L-Arginine. Reaction R01086 (argH), as in step 3 of reaction sequence 2.
6) L-Arginine => CO2 + Ammonia. Reaction R13308.

Further reactions:
  N-Acetyl-L-citrulline => L-Citrulline. N-Acetyl-L-citrulline + H2O <=> Acetate + L-Citrulline (R09107, EC 3.5.1.16). Catalysed by acetylornithine deacetylase: argE.
  L-Glutamate <=> Ammonia. L-Glutamate + NADP+ + H2O <=> 2-Oxoglutarate + Ammonia + NADPH + H+ (R00248, EC 1.4.1.4). Catalysed by glutamate dehydrogenase (NADP+): E4343_17290.
  L-Glutamine => Ammonia. L-Glutamine + H2O <=> L-Glutamate + Ammonia (R00256, EC 3.5.1.2, 6.3.5.5). Catalysed by glutaminase: glsB (E4343_20175); carbamoyl-phosphate synthase large subunit: carB; carbamoyl-phosphate synthase small subunit: E4343_13045.
  Urea <=> Urea-1-carboxylate. ATP + Urea + HCO3- <=> ADP + Orthophosphate + Urea-1-carboxylate (R00774, EC 6.3.4.6). Catalysed by urea/guanidine carboxylase: uca (E4343_09060).
  Urea-1-carboxylate => CO2. Urea-1-carboxylate + H2O <=> 2 CO2 + 2 Ammonia (R00005, EC 3.5.1.54). Catalysed by allophanate hydrolase: atzF (E4343_09065).
  2-Oxoglutarate => L-Glutamate. L-Alanine + 2-Oxoglutarate <=> Pyruvate + L-Glutamate (R00258, EC 2.6.1.2). Catalysed by alanine-synthesizing transaminase: E4343_24215.
  2-Oxoglutarate => L-Glutamate. L-Aspartate + 2-Oxoglutarate <=> Oxaloacetate + L-Glutamate (R00355, EC 2.6.1.1). Catalysed by aspartate aminotransferase: E4343_07490.

This pathway is Arginine biosynthesis - Serratia quinivorans.
KEGG pathway squ00220
Class: Metabolism > Amino acid metabolism

Modules complete in this genome:
  Ornithine biosynthesis, glutamate => ornithine (M00028)
  Arginine biosynthesis, ornithine => arginine (M00844)
